MapMan bin: Secondary metabolism > phenolics > flavonoid biosynthesis > flavanones
Species: Populus trichocarpa
Database: MapMan bin assignment (PLAZA 5.0)
Identifier: 9.2.2.3
Parent bin: Secondary metabolism > phenolics > flavonoid biosynthesis
Child terms with annotated genes: Secondary metabolism > phenolics > flavonoid biosynthesis > flavanones > chalcone isomerase (2)

Secondary metabolism > phenolics > flavonoid biosynthesis > flavanones > chalcone isomerase (2):
LOC7458617 LOC7459237
